Organism: Nocardia donostiensis. Proteins placed by automatic annotation (unreviewed entries).

Member: thymidylate synthase (EC 2.1.1.45). Genes: thyA (B0T46_13470, A0A1V2TFU8)
  dUMP + (6R)-5,10-methylene-5,6,7,8-tetrahydrofolate = 7,8-dihydrofolate + dTMP [RHEA:12104]

Pathway: dTTP biosynthesis (pyrimidine metabolism) in Nocardia donostiensis.
